Aromatic amino acid biosynthesis in Sneathiella aquimaris 216LB-ZA1-12

Genome GCF_026409565.1 (Alphaproteobacteria); 17 of 23 orthologous groups present.

- AroG2, 3-deoxy-D-arabino-heptulosonate 7-phosphate (DAHP) synthase (COG3200; EC 2.5.1.54): OIR97_RS09700 (WP_169545440.1, 459 aa)
  D-erythrose 4-phosphate + phosphoenolpyruvate + H2O = 7-phospho-2-dehydro-3-deoxy-D-arabino-heptonate + phosphate
- AroB, 3-dehydroquinate synthetase (COG0337; EC 4.2.3.4): OIR97_RS05030 (WP_169544501.1, 386 aa)
  7-phospho-2-dehydro-3-deoxy-D-arabino-heptonate = 3-dehydroquinate + phosphate
- AroQ, 3-dehydroquinate dehydratase (COG0757; EC 4.2.1.10): OIR97_RS09865 (WP_169545469.1, 146 aa)
  3-dehydroquinate = 3-dehydroshikimate + H2O
- AroE, Shikimate 5-dehydrogenase (COG0169; EC 1.1.1.25): OIR97_RS00185 (WP_169543744.1, 285 aa)
  shikimate + NADP(+) = 3-dehydroshikimate + NADPH + H(+)
- AroK, Shikimate kinase (COG0703; EC 2.7.1.71): OIR97_RS05035 (WP_219821659.1, 198 aa), OIR97_RS10540 (WP_169545590.1, 309 aa)
  shikimate + ATP = 3-phosphoshikimate + ADP + H(+)
- AroA, 5-enolpyruvylshikimate-3-phosphate synthase (COG0128; EC 2.5.1.19): OIR97_RS00420 (WP_169543787.1, 450 aa)
  3-phosphoshikimate + phosphoenolpyruvate = 5-O-(1-carboxyvinyl)-3-phosphoshikimate + phosphate
- AroC, Chorismate synthase (COG0082; EC 4.2.3.5): OIR97_RS12835 (WP_169546107.1, 357 aa)
  5-O-(1-carboxyvinyl)-3-phosphoshikimate = chorismate + phosphate
- PheA, Chorismate mutase (COG1605; EC 5.4.99.5): OIR97_RS17335 (WP_169543469.1, 287 aa)
  chorismate = prephenate
- PheA2, Prephenate dehydratase (COG0077; EC 4.2.1.51): OIR97_RS16525 (WP_169543315.1, 288 aa)
  prephenate + H(+) = 3-phenylpyruvate + CO2 + H2O
- TyrA, Prephenate dehydrogenase (COG0287; EC 1.3.1.12): OIR97_RS17325 (WP_169543467.1, 314 aa)
  prephenate + NAD(+) = 3-(4-hydroxyphenyl)pyruvate + CO2 + NADH
- TrpE, Anthranilate/para-aminobenzoate synthases component I (COG0147): OIR97_RS10405 (WP_169545567.1, 505 aa)
- PabA, Anthranilate/para-aminobenzoate synthase component II (glutamine amidotransferase) (COG0512): OIR97_RS10415 (WP_169545569.1, 197 aa)
- TrpD, Anthranilate phosphoribosyltransferase glycosyltransferase domain (COG0547; EC 2.4.2.18): OIR97_RS10420 (WP_169545570.1, 342 aa), OIR97_RS17425 (WP_169543483.1, 333 aa)
  N-(5-phospho-beta-D-ribosyl)anthranilate + diphosphate = 5-phospho-alpha-D-ribose 1-diphosphate + anthranilate
- TrpF, Phosphoribosylanthranilate isomerase (COG0135; EC 5.3.1.24): OIR97_RS00375 (WP_169543778.1, 218 aa)
  N-(5-phospho-beta-D-ribosyl)anthranilate = 1-(2-carboxyphenylamino)-1-deoxy-D-ribulose 5-phosphate
- TrpC, Indole-3-glycerol phosphate synthase (COG0134; EC 4.1.1.48): OIR97_RS10425 (WP_169545571.1, 263 aa)
  1-(2-carboxyphenylamino)-1-deoxy-D-ribulose 5-phosphate + H(+) = (1S,2R)-1-C-(indol-3-yl)glycerol 3-phosphate + CO2 + H2O
- TrpA, Tryptophan synthase alpha chain (COG0159; EC 4.2.1.20): OIR97_RS00365 (WP_267177746.1, 272 aa)
  (1S,2R)-1-C-(indol-3-yl)glycerol 3-phosphate + L-serine = D-glyceraldehyde 3-phosphate + L-tryptophan + H2O
- TrpB, Tryptophan synthase beta chain (COG0133; EC 4.2.1.20): OIR97_RS00370 (WP_169543777.1, 403 aa)
  (1S,2R)-1-C-(indol-3-yl)glycerol 3-phosphate + L-serine = D-glyceraldehyde 3-phosphate + L-tryptophan + H2O
Not found in this genome: AroGA (COG2876), AroG1 (COG0722), AroD (COG0710), AroK2 (COG1685), AroH (COG4401), TrpB2 (COG1350)
